Organism: Pararcticibacter amylolyticus. Proteins placed by automatic annotation (unreviewed entries).

Sub-pathway: lipid IV(A) from (3R)-3-hydroxytetradecanoyl-[acyl-carrier-protein] and UDP-N-acetyl-alpha-D-glucosamine
Step 2 of 6: UDP-3-O-acyl-N-acetylglucosamine deacetylase (EC 3.5.1.108); 3-hydroxyacyl-[acyl-carrier-protein] dehydratase (EC 4.2.1.59). Genes: lpxC (DDR33_01455, A0A2U2PMZ4)
  a UDP-3-O-[(3R)-3-hydroxyacyl]-N-acetyl-alpha-D-glucosamine + H2O = a UDP-3-O-[(3R)-3-hydroxyacyl]-alpha-D-glucosamine + acetate [RHEA:67816]
  a (3R)-hydroxyacyl-[ACP] = a (2E)-enoyl-[ACP] + H2O [RHEA:13097]
Step 6 of 6: tetraacyldisaccharide 4'-kinase (EC 2.7.1.130). Genes: lpxK (DDR33_14765, A0A2U2PFZ0)
  a lipid A disaccharide + ATP = a lipid IVA + ADP + H(+) [RHEA:67840]

Pathway: lipid IV(A) biosynthesis (glycolipid biosynthesis) in Pararcticibacter amylolyticus.
